UDP-alpha-D-glucuronate biosynthesis in Corynebacterium comes

Class: Nucleotide-sugar biosynthesis. Proteins placed by automatic annotation (unreviewed entries).

Sub-pathway: UDP-alpha-D-glucuronate from UDP-alpha-D-glucose
Step 1 of 1: UDP-glucose 6-dehydrogenase (EC 1.1.1.22). Genes: tuaD (CETAM_12240, A0A6B8W6U7)
  UDP-alpha-D-glucose + 2 NAD(+) + H2O = UDP-alpha-D-glucuronate + 2 NADH + 3 H(+) [RHEA:23596]
